Pathway: Glyoxylate and dicarboxylate metabolism - Microcebus murinus (gray mouse lemur)
KEGG pathway mmur00630
Organism: Microcebus murinus (gray mouse lemur) (Eukaryotes > Animals > Mammals > Primates)
Projected from a reference pathway through KEGG orthologs, so not all of it need apply to this organism.
Class: Metabolism > Carbohydrate metabolism

Propanoyl-CoA metabolism, propanoyl-CoA => succinyl-CoA (module M00741, complete in this genome):
1. Propanoyl-CoA => (S)-Methylmalonyl-CoA. ATP + Propanoyl-CoA + HCO3- <=> ADP + Orthophosphate + (S)-Methylmalonyl-CoA (R01859, EC 6.4.1.3). Catalysed by propionyl-CoA carboxylase alpha subunit: PCCA (105864187); propionyl-CoA carboxylase beta subunit: PCCB (105884059).
2. (S)-Methylmalonyl-CoA => (R)-Methylmalonyl-CoA. (R)-Methylmalonyl-CoA <=> (S)-Methylmalonyl-CoA (R02765, EC 5.1.99.1). Catalysed by methylmalonyl-CoA/ethylmalonyl-CoA epimerase: MCEE (105871303).
3. (R)-Methylmalonyl-CoA <=> Succinyl-CoA (R00833, EC 5.4.99.2). Catalysed by methylmalonyl-CoA mutase: MMUT (105869194).

Photorespiration (module M00532, partly present):
1. D-Ribulose 1,5-bisphosphate => 2-Phosphoglycolate + 3-Phospho-D-glycerate. Reaction R03140. No gene is listed for this step.
2. 2-Phosphoglycolate => Glycolate. 2-Phosphoglycolate + H2O <=> Glycolate + Orthophosphate (R01334, EC 3.1.3.18). Catalysed by phosphoglycolate phosphatase: PGP (105859641).
3. Glycolate + Oxygen <=> Glyoxylate + Hydrogen peroxide (R00475, EC 1.1.3.15). Catalysed by (S)-2-hydroxy-acid oxidase: HAO1 (105866058), HAO2 (105869785).
4. Hydrogen peroxide => Oxygen. 2 Hydrogen peroxide <=> Oxygen + 2 H2O (R00009, EC 1.11.1.6). Catalysed by catalase: CAT (105866203).
5. From the product of step 3: Glyoxylate + L-Glutamate => 2-Oxoglutarate + Glycine. Glycine + 2-Oxoglutarate <=> Glyoxylate + L-Glutamate (R00372, EC 2.6.1.44). Catalysed by alanine-glyoxylate transaminase / (R)-3-amino-2-methylpropionate-pyruvate transaminase: AGXT2 (105867781); alanine-glyoxylate transaminase / serine-glyoxylate transaminase / serine-pyruvate transaminase: AGXT (105866433).
Alternative to step 5: Glyoxylate => Glycine. L-Alanine + Glyoxylate <=> Pyruvate + Glycine (R00369, EC 2.6.1.44). Catalysed by alanine-glyoxylate transaminase / (R)-3-amino-2-methylpropionate-pyruvate transaminase: AGXT2; alanine-glyoxylate transaminase / serine-glyoxylate transaminase / serine-pyruvate transaminase: AGXT.
6. Glycine => L-Serine. 5,10-Methylenetetrahydrofolate + Glycine + H2O <=> Tetrahydrofolate + L-Serine (R00945, EC 2.1.2.1). Catalysed by glycine hydroxymethyltransferase: SHMT1 (105861976), SHMT2 (105877969).
7. L-Serine + Glyoxylate <=> Hydroxypyruvate + Glycine (R00588, EC 2.6.1.45). Catalysed by alanine-glyoxylate transaminase / serine-glyoxylate transaminase / serine-pyruvate transaminase: AGXT.
8. Hydroxypyruvate => D-Glycerate. D-Glycerate + NAD+ <=> Hydroxypyruvate + NADH + H+ (R01388, EC 1.1.1.81). Catalysed by glyoxylate/hydroxypyruvate reductase: GRHPR (105873817). Alternatively: D-Glycerate + NADP+ <=> Hydroxypyruvate + NADPH + H+ (R01392, EC 1.1.1.79, 1.1.1.81). Catalysed by glyoxylate/hydroxypyruvate reductase: GRHPR.
9. D-Glycerate => 3-Phospho-D-glycerate. Reaction R01514. No gene is listed for this step.
10. From the product of step 7: Glycine => Ammonia. Glycine + Tetrahydrofolate + NAD+ <=> 5,10-Methylenetetrahydrofolate + Ammonia + CO2 + NADH + H+ (R01221, EC 1.4.1.27). Catalysed by glycine cleavage system P protein (glycine dehydrogenase): GLDC (105856546); dihydrolipoyl dehydrogenase: DLD (105860915); glycine cleavage system T protein (aminomethyltransferase): AMT (105874959); glycine cleavage system H protein: 105860518, GCSH (105861205), 105862403.

Glyoxylate cycle (module M00012, partly present):
1. Acetyl-CoA + Oxaloacetate <=> Citrate. Citrate + CoA <=> Acetyl-CoA + H2O + Oxaloacetate (R00351, EC 2.3.3.1). Catalysed by citrate synthase: CS (105865295).
2. Citrate <=> cis-Aconitate. Citrate <=> cis-Aconitate + H2O (R01325, EC 4.2.1.3). Catalysed by aconitate hydratase: ACO2 (105858489), ACO1 (105871182).
3. cis-Aconitate <=> Isocitrate. Isocitrate <=> cis-Aconitate + H2O (R01900, EC 4.2.1.3). Catalysed by aconitate hydratase: ACO2, ACO1.
4. Isocitrate => Glyoxylate. Reaction R00479. No gene is listed for this step.
5. Acetyl-CoA + Glyoxylate => (S)-Malate. Reaction R00472 or R00473 then R10612. No gene is listed for this step.
6. (S)-Malate <=> Oxaloacetate. (S)-Malate + NAD+ <=> Oxaloacetate + NADH + H+ (R00342, EC 1.1.1.37). Catalysed by malate dehydrogenase: MDH1 (105871518); malate dehydrogenase: MDH2 (105868340).

Further reactions:
Acetyl-CoA => Acetoacetyl-CoA. 2 Acetyl-CoA <=> CoA + Acetoacetyl-CoA (R00238, EC 2.3.1.9). Catalysed by acetyl-CoA C-acetyltransferase: ACAT2 (105868610), ACAT1 (105876115).
(2S)-Ethylmalonyl-CoA <=> (2R)-Ethylmalonyl-CoA (R09979, EC 5.1.99.1). Catalysed by methylmalonyl-CoA/ethylmalonyl-CoA epimerase: MCEE.
Glycolate <=> Glyoxylate. Glycolate + NADP+ <=> Glyoxylate + NADPH + H+ (R00465, EC 1.1.1.79). Catalysed by glyoxylate/hydroxypyruvate reductase: GRHPR.
L-Glutamate => L-Glutamine. ATP + L-Glutamate + Ammonia <=> ADP + Orthophosphate + L-Glutamine (R00253, EC 6.3.1.2). Catalysed by glutamine synthetase: GLUL (105854947).
Hydroxypyruvate <=> 2-Hydroxy-3-oxopropanoate (R01394, EC 5.3.1.22). Catalysed by hydroxypyruvate isomerase: HYI (105877422).
D-Glycerate => 2-Phospho-D-glycerate. D-Glycerate + ATP <=> 2-Phospho-D-glycerate + ADP (R08572, EC 2.7.1.165). Catalysed by glycerate 2-kinase: GLYCTK (105875042).
Acetate => Acetyl-CoA. ATP + Acetate + CoA <=> AMP + Diphosphate + Acetyl-CoA (R00235, EC 6.2.1.1). Catalysed by acetyl-CoA synthetase: ACSS1 (105860639), ACSS2 (105865855).
4-Hydroxy-2-oxoglutarate <=> Pyruvate + Glyoxylate (R00470, EC 4.1.3.16). Catalysed by 4-hydroxy-2-oxoglutarate aldolase: HOGA1 (105873085).
N-Formylderivatives => Formate. L-Formylkynurenine + H2O <=> Formate + L-Kynurenine (R01959, EC 3.5.1.9). Catalysed by arylformamidase: AFMID (105866737).

Compounds on the reference map, across all species:
Oxygen; CO2; Ammonia; Pyruvate; Acetyl-CoA; L-Glutamate; 2-Oxoglutarate; Hydrogen peroxide; Acetate; Oxaloacetate; Glycine; Succinate; Glyoxylate; L-Aspartate; Formate; L-Glutamine; L-Serine; Succinyl-CoA; Propanoyl-CoA; Glycerone phosphate; Butanoyl-CoA; (S)-Malate; Citrate; Glycolate; Hydroxypyruvate; 3-Phospho-D-glycerate; Oxalate; D-Glycerate; Glycolaldehyde; Isocitrate; Oxalyl-CoA; Acetoacetyl-CoA; cis-Aconitate; meso-Tartaric acid; 2-Phospho-D-glycerate; (S)-Methylmalonyl-CoA; Formyl-CoA; Crotonoyl-CoA; Pentanoyl-CoA; (R,R)-Tartaric acid; Dihydroxyfumarate; 2-Phosphoglycolate; 4-Hydroxy-2-oxoglutarate; 2-Hydroxy-3-oxopropanoate; D-Ribulose 1,5-bisphosphate; (R)-Methylmalonyl-CoA; Ethylene glycol; Mesaconate; 3-Ethylmalate; 3-Oxalomalate; 3-Propylmalate; Formyl phosphate; 2-Hydroxy-3-oxoadipate; 2-Hydroxy-3-oxosuccinate; trans-2,3-Epoxysuccinate; (R)-3-Hydroxybutanoyl-CoA; L-threo-3-Methylaspartate; L-Malyl-CoA; Iminoaspartate; L-erythro-3-Methylmalyl-CoA; 2-Methylfumaryl-CoA; N-Formylderivatives; (2S)-Ethylmalonyl-CoA; (2S)-Methylsuccinyl-CoA; D-erythro-3-Hydroxyaspartate; (2R)-Ethylmalonyl-CoA; D-Ribulose 1-phosphate

Modules complete in this genome:
Propanoyl-CoA metabolism, propanoyl-CoA => succinyl-CoA (M00741)
Glycine cleavage system (M00621)

Related pathways:
Glycolysis / Gluconeogenesis; Citrate cycle (TCA cycle); Pentose phosphate pathway; Ascorbate and aldarate metabolism; Fatty acid degradation; Purine metabolism; Alanine, aspartate and glutamate metabolism; Glycine, serine and threonine metabolism; Cysteine and methionine metabolism; Pyruvate metabolism; Vitamin B6 metabolism; Nitrogen metabolism
